EMBL GEMs Pseudohongiella acticola KCTC 42131: Anaplerotic Reactions
Organism: Pseudohongiella acticola KCTC 42131
7 reactions and 6 genes.
The model file names no subsystems; reactions are grouped by the subsystem or pathway that their identifiers have in BiGG, VMH, KEGG or MetaCyc, so a group may be only a fragment of its pathway.

- Isocitrate → Glyoxylate + Succinate in the cytosol. Isocitrate lyase (EC 4.1.3.1), encoded by WP_070119031.1.
- Acetyl-CoA + Glyoxylate + H2O → CoA + H+ + L-Malate in the cytosol. Malate synthase (EC 2.3.3.9), encoded by WP_070119225.1.
- L-Malate + NADP+ → CO2 + NADPH + Pyruvate in the cytosol. Malic enzyme (NADP) (EC 1.1.1.40), encoded by WP_070117939.1.
- H2O + Diphosphate → H+ + 2 Phosphate in the cytosol. Inorganic diphosphatase (EC 3.6.1.1), encoded by WP_070118896.1.
- H2O + Inorganic triphosphate → H+ + Phosphate + Diphosphate in the cytosol. Inorganic triphosphatase (EC 3.6.1.25), encoded by WP_070118896.1.
- CO2 + H2O + Phosphoenolpyruvate → H+ + Oxaloacetate + Phosphate in the cytosol. Phosphoenolpyruvate carboxylase (EC 4.1.1.31), encoded by WP_070116189.1.
- ATP + Oxaloacetate → ADP + CO2 + Phosphoenolpyruvate in the cytosol. Phosphoenolpyruvate carboxykinase (EC 4.1.1.49), encoded by WP_070116534.1.